# Pentose and glucuronate interconversions - Chania multitudinisentens
KEGG pathway sfo00040
Organism: Chania multitudinisentens (Prokaryotes > Bacteria > Enterobacteria > Chania)
Genes are placed on KEGG's reference pathway by orthology. The organism may not use every step.
Class: Metabolism > Carbohydrate metabolism

## Glucuronate degradation, glucuronate => pyruvate + glyceraldehyde-3P (module M00061, complete in this genome)
1. D-Glucuronate <=> D-Fructuronate (R01482, EC 5.3.1.12). Catalysed by glucuronate isomerase: Z042_08890.
2. D-Fructuronate <=> D-Mannonate. D-Mannonate + NAD+ <=> D-Fructuronate + NADH + H+ (R02454, EC 1.1.1.57). Catalysed by fructuronate reductase: Z042_03025.
3. D-Mannonate <=> 2-Dehydro-3-deoxy-D-gluconate. D-Mannonate <=> 2-Dehydro-3-deoxy-D-gluconate + H2O (R05606, EC 4.2.1.8). Catalysed by mannonate dehydratase: Z042_03020.
4. 2-Dehydro-3-deoxy-D-gluconate <=> 2-Dehydro-3-deoxy-6-phospho-D-gluconate. ATP + 2-Dehydro-3-deoxy-D-gluconate <=> ADP + 2-Dehydro-3-deoxy-6-phospho-D-gluconate (R01541, EC 2.7.1.45). Catalysed by 2-dehydro-3-deoxygluconokinase: Z042_10935.
5. 2-Dehydro-3-deoxy-6-phospho-D-gluconate <=> Pyruvate + D-Glyceraldehyde 3-phosphate. 2-Dehydro-3-deoxy-6-phospho-D-gluconate <=> D-Glyceraldehyde 3-phosphate + Pyruvate (R05605, EC 4.1.2.14). Catalysed by 2-dehydro-3-deoxyphosphogluconate aldolase / (4S)-4-hydroxy-2-oxoglutarate aldolase: Z042_00685, Z042_16400.

## Galacturonate degradation, bacteria, galacturonate => pyruvate + glyceraldehyde-3P (module M00631, complete in this genome)
1. D-Galacturonate <=> D-Tagaturonate (R01983, EC 5.3.1.12). Catalysed by glucuronate isomerase: Z042_08890.
2. D-Tagaturonate => D-Altronate. D-Altronate + NAD+ <=> D-Tagaturonate + NADH + H+ (R02555, EC 1.1.1.58). Catalysed by tagaturonate reductase: Z042_20500.
3. D-Altronate => 2-Dehydro-3-deoxy-D-gluconate. D-Altronate <=> 2-Dehydro-3-deoxy-D-gluconate + H2O (R01540, EC 4.2.1.7). Catalysed by altronate hydrolase: Z042_08885, Z042_19350.
4. 2-Dehydro-3-deoxy-D-gluconate <=> 2-Dehydro-3-deoxy-6-phospho-D-gluconate. Reaction R01541 (Z042_10935), as in step 4 of module M00061.
5. 2-Dehydro-3-deoxy-6-phospho-D-gluconate <=> Pyruvate + D-Glyceraldehyde 3-phosphate. Reaction R05605 (Z042_00685, Z042_16400), as in step 5 of module M00061.

## Further reactions
UDP-glucose <=> UDP-glucuronate. UDP-glucose + H2O + 2 NAD+ <=> UDP-glucuronate + 2 NADH + 2 H+ (R00286, EC 1.1.1.22). Catalysed by UDPglucose 6-dehydrogenase: Z042_00430, Z042_21235.
Xylitol <=> D-Xylulose. Xylitol + NAD+ <=> D-Xylulose + NADH + H+ (R01896, EC 1.1.1.9). Catalysed by D-xylulose reductase: Z042_20975.
D-Xylulose <=> D-Xylulose 5-phosphate. ATP + D-Xylulose <=> ADP + D-Xylulose 5-phosphate (R01639, EC 2.7.1.17). Catalysed by xylulokinase: Z042_20970, Z042_26150.
D-Glucose 1-phosphate => UDP-glucose. UTP + D-Glucose 1-phosphate <=> Diphosphate + UDP-glucose (R00289, EC 2.7.7.9). Catalysed by UTP--glucose-1-phosphate uridylyltransferase: Z042_26370, Z042_26375; UTP---glucose-1-phosphate uridylyltransferase: Z042_11040.
3-Dehydro-L-gulonate <=> (4R,5S)-4,5,6-Trihydroxy-2,3-dioxohexanoate. 3-Dehydro-L-gulonate + NAD+ <=> (4R,5S)-4,5,6-Trihydroxy-2,3-dioxohexanoate + NADH + H+ (R02637, EC 1.1.1.130). Catalysed by 3-dehydro-L-gulonate 2-dehydrogenase: Z042_06785.
3-Dehydro-L-gulonate <=> (4R,5S)-4,5,6-Trihydroxy-2,3-dioxohexanoate. 3-Dehydro-L-gulonate + NADP+ <=> (4R,5S)-4,5,6-Trihydroxy-2,3-dioxohexanoate + NADPH + H+ (R02639, EC 1.1.1.130). Catalysed by 3-dehydro-L-gulonate 2-dehydrogenase: Z042_06785.
3-Dehydro-L-gulonate => 3-Dehydro-L-gulonate 6-phosphate. 3-Dehydro-L-gulonate + ATP <=> 3-Dehydro-L-gulonate 6-phosphate + ADP (R07127, EC 2.7.1.53). Catalysed by L-xylulokinase: Z042_06800, Z042_18675.
3-Dehydro-L-gulonate 6-phosphate => L-Xylulose 5-phosphate. 3-Dehydro-L-gulonate 6-phosphate + H+ <=> L-Xylulose 5-phosphate + CO2 (R07125, EC 4.1.1.85). Catalysed by 3-dehydro-L-gulonate-6-phosphate decarboxylase: sgbH (Z042_06805).
L-Xylulose <=> L-Xylulose 5-phosphate. ATP + L-Xylulose <=> ADP + L-Xylulose 5-phosphate (R01901, EC 2.7.1.53). Catalysed by L-xylulokinase: Z042_06800, Z042_18675.
L-Xylulose <=> L-Xylulose 1-phosphate. ATP + L-Xylulose <=> ADP + L-Xylulose 1-phosphate (R01902, EC 2.7.1.5). Catalysed by rhamnulokinase: Z042_11370.
L-Xylulose 1-phosphate <=> Glycerone phosphate + Glycolaldehyde (R01785, EC 4.1.2.19). Catalysed by rhamnulose-1-phosphate aldolase: Z042_11380.
2-Dehydro-3-deoxy-D-xylonate <=> Pyruvate. 2-Dehydro-3-deoxy-D-xylonate <=> Pyruvate + Glycolaldehyde (R01782, EC 4.1.2.28). Catalysed by 2-dehydro-3-deoxy-D-pentonate aldolase: Z042_19360.
2,5-Dioxopentanoate => 2-Oxoglutarate. 2,5-Dioxopentanoate + NADP+ + H2O <=> 2-Oxoglutarate + NADPH + H+ (R00264, EC 1.2.1.26). Catalysed by 2,5-dioxopentanoate dehydrogenase: Z042_01705.
D-Xylulose <=> D-Lyxose (R01898, EC 5.3.1.15). Catalysed by D-lyxose ketol-isomerase: Z042_18580, Z042_20980.
Pectate => 4-(4-Deoxy-alpha-D-gluc-4-enuronosyl)-D-galacturonate. Pectate <=> 4-(4-Deoxy-alpha-D-gluc-4-enuronosyl)-D-galacturonate + Pectate (R02361, EC 4.2.2.2). Catalysed by pectate lyase: Z042_00105.
4-(4-Deoxy-alpha-D-gluc-4-enuronosyl)-D-galacturonate => 5-Dehydro-4-deoxy-D-glucuronate. 4-(4-Deoxy-alpha-D-gluc-4-enuronosyl)-D-galacturonate <=> 2 5-Dehydro-4-deoxy-D-glucuronate (R04382, EC 4.2.2.6). Catalysed by oligogalacturonide lyase: Z042_03420, Z042_25545.
5-Dehydro-4-deoxy-D-glucuronate <=> (4S)-4,6-Dihydroxy-2,5-dioxohexanoate (R04383, EC 5.3.1.17). Catalysed by 4-deoxy-L-threo-5-hexosulose-uronate ketol-isomerase: Z042_23955.
Digalacturonate => 4-Deoxy-L-threo-hex-4-enopyranuronate. Digalacturonate <=> 4-Deoxy-L-threo-hex-4-enopyranuronate + D-Galacturonate (R13198, EC 4.2.2.6). Catalysed by oligogalacturonide lyase: Z042_03420, Z042_25545.
4-Deoxy-L-threo-hex-4-enopyranuronate <=> 5-Dehydro-4-deoxy-D-glucuronate (R13196, EC 4.2.99.25). Catalysed by unsaturated pyranuronate lyase: Z042_03425.
2-Dehydro-3-deoxy-D-gluconate <=> (4S)-4,6-Dihydroxy-2,5-dioxohexanoate. 2-Dehydro-3-deoxy-D-gluconate + NAD+ <=> (4S)-4,6-Dihydroxy-2,5-dioxohexanoate + NADH + H+ (R01542, EC 1.1.1.127). Catalysed by 2-dehydro-3-deoxy-D-gluconate 5-dehydrogenase: Z042_03410, Z042_23950.
D-Ribulose 5-phosphate <=> D-Xylulose 5-phosphate (R01529, EC 5.1.3.1). Catalysed by ribulose-phosphate 3-epimerase: Z042_10165, Z042_25050.
D-Arabinose <=> D-Ribulose (R01577, EC 5.3.1.3). Catalysed by L-fucose/D-arabinose isomerase: fucI (Z042_19235).
D-Ribulose <=> D-Ribulose 5-phosphate. ATP + D-Ribulose <=> ADP + D-Ribulose 5-phosphate (R01526, EC 2.7.1.16, 2.7.1.47). Catalysed by L-ribulokinase: Z042_24510; D-ribulokinase: Z042_10695.
D-Ribulose => D-Ribulose 1-phosphate. ATP + D-Ribulose <=> ADP + D-Ribulose 1-phosphate (R12695, EC 2.7.1.51). Catalysed by L-fuculokinase: Z042_19230.
D-Ribulose 1-phosphate <=> Glycerone phosphate + Glycolaldehyde (R12696, EC 4.1.2.17). Catalysed by L-fuculose-phosphate aldolase: Z042_19245.
L-Arabinose <=> L-Ribulose (R01761, EC 5.3.1.4). Catalysed by L-arabinose isomerase: Z042_24505.
L-Ribulose <=> L-Ribulose 5-phosphate. ATP + L-Ribulose <=> ADP + L-Ribulose 5-phosphate (R02439, EC 2.7.1.16). Catalysed by L-ribulokinase: Z042_24510.
L-Ribulose 5-phosphate <=> L-Xylulose 5-phosphate (R03244, EC 5.1.3.22). Catalysed by L-ribulose-5-phosphate 3-epimerase: Z042_06810, Z042_18680.
L-Ribulose 5-phosphate <=> D-Xylulose 5-phosphate (R05850, EC 5.1.3.4). Catalysed by L-ribulose-5-phosphate 4-epimerase: araD (Z042_00170), araD (Z042_06815), araD (Z042_18685).
D-Arabitol <=> D-Xylulose. D-Arabitol + NAD+ <=> D-Xylulose + NADH + H+ (R05604, EC 1.1.1.11). Catalysed by D-arabinitol 4-dehydrogenase: Z042_26155.

## Modules complete in this genome
Glucuronate degradation, glucuronate => pyruvate + glyceraldehyde-3P (M00061)
Galacturonate degradation, bacteria, galacturonate => pyruvate + glyceraldehyde-3P (M00631)
